Organism: Catenaria anguillulae PL171. Proteins placed by automatic annotation (unreviewed entries).

Member: gluconokinase (EC 2.7.1.12). Genes: BCR44DRAFT_1082831 (A0A1Y2HQN9)
  D-gluconate + ATP = 6-phospho-D-gluconate + ADP + H(+) [RHEA:19433]

Pathway: D-gluconate degradation (carbohydrate acid metabolism) in Catenaria anguillulae PL171.
